Organism: Cucumis sativus
Source: PlantRegMap (part 2 of 2)
Method: promoter scan with the factor's binding motif, no further support

Genes with the motif in their promoter, continued:
Cucsa.184740, Cucsa.184770, Cucsa.184870, Cucsa.185080, Cucsa.185130, Cucsa.185430, Cucsa.185440, Cucsa.185480, Cucsa.185490, Cucsa.185570, Cucsa.185600, Cucsa.185740, Cucsa.185800, Cucsa.185870, Cucsa.185930, Cucsa.186170, Cucsa.186810, Cucsa.187210, Cucsa.188170, Cucsa.188390, Cucsa.189330, Cucsa.189370, Cucsa.189500, Cucsa.191640, Cucsa.191660,
Cucsa.192100, Cucsa.192160, Cucsa.192220, Cucsa.192280, Cucsa.192410, Cucsa.192490, Cucsa.192520, Cucsa.192630, Cucsa.192690, Cucsa.193060, Cucsa.193120, Cucsa.193250, Cucsa.193260, Cucsa.193300, Cucsa.193310, Cucsa.193400, Cucsa.193430, Cucsa.193660, Cucsa.193870, Cucsa.193920, Cucsa.194260, Cucsa.194320, Cucsa.194380, Cucsa.194400, Cucsa.195020,
Cucsa.195190, Cucsa.195650, Cucsa.195790, Cucsa.196230, Cucsa.196360, Cucsa.196430, Cucsa.196450, Cucsa.196510, Cucsa.196560, Cucsa.196800, Cucsa.197070, Cucsa.197100, Cucsa.197160, Cucsa.197170, Cucsa.197260, Cucsa.197310, Cucsa.197320, Cucsa.197330, Cucsa.197340, Cucsa.197460, Cucsa.197470, Cucsa.197700, Cucsa.197810, Cucsa.197870, Cucsa.197910,
Cucsa.197950, Cucsa.197960, Cucsa.198010, Cucsa.198040, Cucsa.198140, Cucsa.198150, Cucsa.198160, Cucsa.198180, Cucsa.198280, Cucsa.198320, Cucsa.198330, Cucsa.198410, Cucsa.198450, Cucsa.198510, Cucsa.198520, Cucsa.198560, Cucsa.198740, Cucsa.198820, Cucsa.198900, Cucsa.198930, Cucsa.199030, Cucsa.199720, Cucsa.199880, Cucsa.199890, Cucsa.200010,
Cucsa.200040, Cucsa.200050, Cucsa.200060, Cucsa.200140, Cucsa.200200, Cucsa.200260, Cucsa.200270, Cucsa.200380, Cucsa.200420, Cucsa.200440, Cucsa.200460, Cucsa.201150, Cucsa.201320, Cucsa.201360, Cucsa.201420, Cucsa.201430, Cucsa.201710, Cucsa.201750, Cucsa.201860, Cucsa.201870, Cucsa.202180, Cucsa.202210, Cucsa.202260, Cucsa.202470, Cucsa.203600,
Cucsa.204430, Cucsa.204830, Cucsa.204920, Cucsa.205070, Cucsa.205120, Cucsa.205180, Cucsa.205230, Cucsa.205240, Cucsa.205340, Cucsa.205370, Cucsa.205470, Cucsa.205500, Cucsa.205520, Cucsa.205540, Cucsa.205550, Cucsa.205580, Cucsa.205590, Cucsa.205600, Cucsa.205610, Cucsa.205620, Cucsa.206200, Cucsa.206400, Cucsa.207290, Cucsa.207370, Cucsa.207390,
Cucsa.207400, Cucsa.207480, Cucsa.207630, Cucsa.209350, Cucsa.209370, Cucsa.211400, Cucsa.211600, Cucsa.212380, Cucsa.212580, Cucsa.212650, Cucsa.212660, Cucsa.212870, Cucsa.212880, Cucsa.213090, Cucsa.213150, Cucsa.213350, Cucsa.213370, Cucsa.213560, Cucsa.213580, Cucsa.213590, Cucsa.213630, Cucsa.213640, Cucsa.213650, Cucsa.213660, Cucsa.213750,
Cucsa.213810, Cucsa.214060, Cucsa.215300, Cucsa.215330, Cucsa.215730, Cucsa.216930, Cucsa.217130, Cucsa.217530, Cucsa.217950, Cucsa.218110, Cucsa.218120, Cucsa.218150, Cucsa.218180, Cucsa.218230, Cucsa.218310, Cucsa.218420, Cucsa.218430, Cucsa.218570, Cucsa.218620, Cucsa.218850, Cucsa.218960, Cucsa.219050, Cucsa.219150, Cucsa.219350, Cucsa.219510,
Cucsa.219730, Cucsa.219740, Cucsa.219800, Cucsa.219850, Cucsa.219880, Cucsa.219960, Cucsa.219970, Cucsa.220020, Cucsa.220160, Cucsa.221820, Cucsa.222220, Cucsa.222620, Cucsa.223220, Cucsa.223420, Cucsa.224470, Cucsa.225070, Cucsa.225270, Cucsa.226870, Cucsa.226920, Cucsa.226940, Cucsa.227400, Cucsa.228020, Cucsa.228240, Cucsa.228370, Cucsa.228390,
Cucsa.228410, Cucsa.228800, Cucsa.229240, Cucsa.229250, Cucsa.229270, Cucsa.229700, Cucsa.231190, Cucsa.231970, Cucsa.231990, Cucsa.232020, Cucsa.232060, Cucsa.232180, Cucsa.232280, Cucsa.232300, Cucsa.232330, Cucsa.232340, Cucsa.232360, Cucsa.232430, Cucsa.232440, Cucsa.232470, Cucsa.232510, Cucsa.232540, Cucsa.232550, Cucsa.232600, Cucsa.232610,
Cucsa.232650, Cucsa.232860, Cucsa.234050, Cucsa.234150, Cucsa.234170, Cucsa.234180, Cucsa.234910, Cucsa.235550, Cucsa.235570, Cucsa.235660, Cucsa.235680, Cucsa.235850, Cucsa.236110, Cucsa.236880, Cucsa.236910, Cucsa.237030, Cucsa.237080, Cucsa.237400, Cucsa.237460, Cucsa.237650, Cucsa.237660, Cucsa.237820, Cucsa.238100, Cucsa.238190, Cucsa.238290,
Cucsa.238450, Cucsa.239180, Cucsa.239200, Cucsa.239250, Cucsa.239470, Cucsa.239490, Cucsa.239550, Cucsa.239620, Cucsa.239640, Cucsa.239720, Cucsa.239900, Cucsa.240160, Cucsa.240470, Cucsa.240500, Cucsa.240540, Cucsa.240580, Cucsa.240600, Cucsa.240620, Cucsa.240640, Cucsa.240730, Cucsa.240780, Cucsa.240830, Cucsa.240880, Cucsa.240890, Cucsa.240950,
Cucsa.240980, Cucsa.240990, Cucsa.241070, Cucsa.241130, Cucsa.241210, Cucsa.241260, Cucsa.241310, Cucsa.241320, Cucsa.241350, Cucsa.241360, Cucsa.241410, Cucsa.241440, Cucsa.241540, Cucsa.241570, Cucsa.241590, Cucsa.241600, Cucsa.241640, Cucsa.241710, Cucsa.241720, Cucsa.241750, Cucsa.241940, Cucsa.241960, Cucsa.242010, Cucsa.242130, Cucsa.242170,
Cucsa.242220, Cucsa.242280, Cucsa.242290, Cucsa.242470, Cucsa.242610, Cucsa.242700, Cucsa.242720, Cucsa.242730, Cucsa.242750, Cucsa.242800, Cucsa.242810, Cucsa.244280, Cucsa.244330, Cucsa.244430, Cucsa.244440, Cucsa.244500, Cucsa.244510, Cucsa.244550, Cucsa.244590, Cucsa.244700, Cucsa.245380, Cucsa.245390, Cucsa.245450, Cucsa.245460, Cucsa.245580,
Cucsa.245620, Cucsa.245630, Cucsa.245670, Cucsa.245740, Cucsa.245770, Cucsa.245820, Cucsa.245870, Cucsa.246950, Cucsa.246980, Cucsa.247000, Cucsa.247750, Cucsa.247770, Cucsa.247850, Cucsa.247870, Cucsa.248080, Cucsa.248430, Cucsa.248440, Cucsa.248890, Cucsa.248930, Cucsa.248980, Cucsa.249000, Cucsa.249010, Cucsa.249620, Cucsa.249860, Cucsa.249900,
Cucsa.249950, Cucsa.249960, Cucsa.249990, Cucsa.250070, Cucsa.250150, Cucsa.250230, Cucsa.250290, Cucsa.250300, Cucsa.250380, Cucsa.250450, Cucsa.250490, Cucsa.250500, Cucsa.250510, Cucsa.250570, Cucsa.250610, Cucsa.251040, Cucsa.251160, Cucsa.251290, Cucsa.251320, Cucsa.251350, Cucsa.251480, Cucsa.251510, Cucsa.251520, Cucsa.251640, Cucsa.251690,
Cucsa.252100, Cucsa.252110, Cucsa.252460, Cucsa.252560, Cucsa.252820, Cucsa.252830, Cucsa.252880, Cucsa.252940, Cucsa.252970, Cucsa.253030, Cucsa.253100, Cucsa.253200, Cucsa.253240, Cucsa.253310, Cucsa.253320, Cucsa.253340, Cucsa.253620, Cucsa.253690, Cucsa.253860, Cucsa.253910, Cucsa.254030, Cucsa.254050, Cucsa.254110, Cucsa.254190, Cucsa.254270,
Cucsa.254320, Cucsa.254360, Cucsa.254370, Cucsa.254380, Cucsa.254410, Cucsa.254460, Cucsa.254590, Cucsa.254620, Cucsa.254640, Cucsa.254740, Cucsa.254790, Cucsa.254930, Cucsa.254970, Cucsa.255160, Cucsa.255230, Cucsa.255290, Cucsa.255430, Cucsa.255610, Cucsa.255620, Cucsa.255660, Cucsa.255770, Cucsa.255780, Cucsa.255820, Cucsa.255830, Cucsa.255840,
Cucsa.255860, Cucsa.255920, Cucsa.255930, Cucsa.255940, Cucsa.256040, Cucsa.256110, Cucsa.256250, Cucsa.256420, Cucsa.256470, Cucsa.256710, Cucsa.256740, Cucsa.256750, Cucsa.256760, Cucsa.256870, Cucsa.256880, Cucsa.256910, Cucsa.256940, Cucsa.256980, Cucsa.257110, Cucsa.257220, Cucsa.257250, Cucsa.257270, Cucsa.257360, Cucsa.257420, Cucsa.257430,
Cucsa.257500, Cucsa.257520, Cucsa.257530, Cucsa.257560, Cucsa.257590, Cucsa.257610, Cucsa.257680, Cucsa.257720, Cucsa.257730, Cucsa.257790, Cucsa.257960, Cucsa.257990, Cucsa.258020, Cucsa.258070, Cucsa.258370, Cucsa.258410, Cucsa.258480, Cucsa.258520, Cucsa.258560, Cucsa.258700, Cucsa.258740, Cucsa.258800, Cucsa.258830, Cucsa.258840, Cucsa.258900,
Cucsa.259150, Cucsa.259220, Cucsa.259290, Cucsa.259360, Cucsa.259380, Cucsa.259570, Cucsa.259580, Cucsa.259640, Cucsa.259660, Cucsa.259720, Cucsa.259790, Cucsa.259980, Cucsa.260020, Cucsa.260150, Cucsa.260480, Cucsa.260910, Cucsa.261770, Cucsa.263430, Cucsa.263990, Cucsa.265610, Cucsa.265870, Cucsa.265900, Cucsa.265910, Cucsa.266100, Cucsa.266330,
Cucsa.267240, Cucsa.268290, Cucsa.268950, Cucsa.271120, Cucsa.271190, Cucsa.271220, Cucsa.271310, Cucsa.271370, Cucsa.271440, Cucsa.271710, Cucsa.271750, Cucsa.271970, Cucsa.272060, Cucsa.272080, Cucsa.272230, Cucsa.272250, Cucsa.272270, Cucsa.272290, Cucsa.272320, Cucsa.272440, Cucsa.272470, Cucsa.272510, Cucsa.272540, Cucsa.273260, Cucsa.273340,
Cucsa.273410, Cucsa.273460, Cucsa.273530, Cucsa.273540, Cucsa.273570, Cucsa.273930, Cucsa.274400, Cucsa.274750, Cucsa.275700, Cucsa.275710, Cucsa.277150, Cucsa.277630, Cucsa.278240.2, Cucsa.278460, Cucsa.280290, Cucsa.280380, Cucsa.280420, Cucsa.280450, Cucsa.280500, Cucsa.280520, Cucsa.280590, Cucsa.280690, Cucsa.280710, Cucsa.280720, Cucsa.280770,
Cucsa.280810, Cucsa.280900, Cucsa.280990, Cucsa.281130, Cucsa.281410, Cucsa.281430, Cucsa.281470, Cucsa.281570, Cucsa.281860, Cucsa.281910, Cucsa.282010, Cucsa.282050, Cucsa.282070, Cucsa.282690, Cucsa.282700, Cucsa.282740, Cucsa.282840, Cucsa.282930, Cucsa.282940, Cucsa.282970, Cucsa.283010, Cucsa.283060, Cucsa.283080, Cucsa.283130, Cucsa.283190,
Cucsa.283210, Cucsa.283290, Cucsa.283380, Cucsa.283390, Cucsa.283510, Cucsa.283550, Cucsa.283630, Cucsa.283770, Cucsa.283790, Cucsa.283800, Cucsa.283950, Cucsa.283990, Cucsa.284080, Cucsa.284120, Cucsa.284230, Cucsa.284470, Cucsa.284600, Cucsa.284780, Cucsa.284820, Cucsa.284890, Cucsa.285080, Cucsa.285090, Cucsa.285200, Cucsa.285220, Cucsa.285260,
Cucsa.285310, Cucsa.285350, Cucsa.285420, Cucsa.285450, Cucsa.285530, Cucsa.285960, Cucsa.286020, Cucsa.286040, Cucsa.286130, Cucsa.286170, Cucsa.286230, Cucsa.286270, Cucsa.286280, Cucsa.286330, Cucsa.286340, Cucsa.286460, Cucsa.286530, Cucsa.286550, Cucsa.286610, Cucsa.286630, Cucsa.286770, Cucsa.286780, Cucsa.288670, Cucsa.288860, Cucsa.288880,
Cucsa.289040, Cucsa.291270, Cucsa.291520, Cucsa.291530, Cucsa.291710, Cucsa.291760, Cucsa.291790, Cucsa.295030, Cucsa.295050, Cucsa.295150, Cucsa.296050, Cucsa.297720, Cucsa.298360, Cucsa.298420, Cucsa.298510, Cucsa.298520, Cucsa.299450, Cucsa.299560, Cucsa.299640, Cucsa.299650, Cucsa.299700, Cucsa.299780, Cucsa.299790, Cucsa.300030, Cucsa.300060,
Cucsa.300300, Cucsa.300540, Cucsa.300630, Cucsa.300700, Cucsa.300810, Cucsa.300850, Cucsa.301090, Cucsa.301790, Cucsa.301820, Cucsa.301860, Cucsa.302070, Cucsa.302140, Cucsa.302160, Cucsa.302290, Cucsa.302330, Cucsa.302440, Cucsa.302730, Cucsa.302820, Cucsa.302960, Cucsa.302970, Cucsa.303030, Cucsa.303040, Cucsa.303260, Cucsa.303310, Cucsa.303430,
Cucsa.303450, Cucsa.303530, Cucsa.303580, Cucsa.303600, Cucsa.303670, Cucsa.303790, Cucsa.303870, Cucsa.304170, Cucsa.304190, Cucsa.304220, Cucsa.304230, Cucsa.305140, Cucsa.305380, Cucsa.306030, Cucsa.306820, Cucsa.306840, Cucsa.306850, Cucsa.306940, Cucsa.307050, Cucsa.307060, Cucsa.307070, Cucsa.307100, Cucsa.307120, Cucsa.307240, Cucsa.307370,
Cucsa.307390, Cucsa.307420, Cucsa.307450, Cucsa.307460, Cucsa.307500, Cucsa.307540, Cucsa.307780, Cucsa.308020, Cucsa.308040, Cucsa.308060, Cucsa.308100, Cucsa.308150, Cucsa.308160, Cucsa.308170, Cucsa.308190, Cucsa.308430, Cucsa.308460, Cucsa.308470, Cucsa.308480, Cucsa.308490, Cucsa.308520, Cucsa.308540, Cucsa.308620, Cucsa.308630, Cucsa.308800,
Cucsa.308870, Cucsa.308900, Cucsa.309000, Cucsa.309470, Cucsa.310450, Cucsa.310460, Cucsa.310470, Cucsa.310510, Cucsa.310660, Cucsa.310770, Cucsa.310780, Cucsa.310830, Cucsa.310840, Cucsa.310880, Cucsa.310890, Cucsa.310970, Cucsa.310990, Cucsa.311050, Cucsa.311230, Cucsa.311370, Cucsa.311450, Cucsa.311550, Cucsa.311560, Cucsa.311600, Cucsa.311610,
Cucsa.311640, Cucsa.311650, Cucsa.311670, Cucsa.311740, Cucsa.311830, Cucsa.311870, Cucsa.311980, Cucsa.312010, Cucsa.312130, Cucsa.312170, Cucsa.312180, Cucsa.312250, Cucsa.312350, Cucsa.312480, Cucsa.312590, Cucsa.312650, Cucsa.312780, Cucsa.313090, Cucsa.313140, Cucsa.313430, Cucsa.313620, Cucsa.313660, Cucsa.313730, Cucsa.313740, Cucsa.313820,
Cucsa.313910, Cucsa.314010, Cucsa.317390, Cucsa.317650, Cucsa.318720, Cucsa.318750, Cucsa.319420, Cucsa.319480, Cucsa.319610, Cucsa.319640, Cucsa.319650, Cucsa.319680, Cucsa.319820, Cucsa.319860, Cucsa.319890, Cucsa.320160, Cucsa.320220, Cucsa.320350, Cucsa.320380, Cucsa.320400, Cucsa.320500, Cucsa.320630, Cucsa.320640, Cucsa.320660, Cucsa.321300,
Cucsa.321420, Cucsa.321510, Cucsa.321690, Cucsa.321840, Cucsa.321870, Cucsa.321890, Cucsa.321950, Cucsa.321980, Cucsa.322040, Cucsa.322130, Cucsa.322220, Cucsa.322290, Cucsa.322380, Cucsa.322410, Cucsa.322450, Cucsa.322460, Cucsa.322590, Cucsa.322810, Cucsa.323010, Cucsa.323120, Cucsa.323170, Cucsa.323240, Cucsa.323250, Cucsa.323260, Cucsa.325210,
Cucsa.325260, Cucsa.325760, Cucsa.325870, Cucsa.325880, Cucsa.325950, Cucsa.326000, Cucsa.326060, Cucsa.326090, Cucsa.326120, Cucsa.326640, Cucsa.326910, Cucsa.327150, Cucsa.327200, Cucsa.327650, Cucsa.327680, Cucsa.327690, Cucsa.327750, Cucsa.327780, Cucsa.327790, Cucsa.327800, Cucsa.327920, Cucsa.327950, Cucsa.328000, Cucsa.328040, Cucsa.328060,
Cucsa.328180, Cucsa.328210, Cucsa.328850, Cucsa.329460, Cucsa.330590, Cucsa.331420, Cucsa.331850, Cucsa.332060, Cucsa.332480, Cucsa.332730, Cucsa.333400, Cucsa.333430, Cucsa.333890, Cucsa.334150, Cucsa.334240, Cucsa.334300, Cucsa.334570, Cucsa.334700, Cucsa.334860, Cucsa.335470, Cucsa.335500, Cucsa.335520, Cucsa.335540, Cucsa.336000, Cucsa.336830,
Cucsa.337020, Cucsa.337030, Cucsa.337090, Cucsa.337120, Cucsa.337210, Cucsa.337250, Cucsa.337370, Cucsa.337660, Cucsa.337840, Cucsa.337860, Cucsa.337870, Cucsa.338120, Cucsa.338130, Cucsa.338190, Cucsa.338340, Cucsa.338390, Cucsa.338640, Cucsa.338680, Cucsa.338950, Cucsa.339000, Cucsa.339060, Cucsa.339180, Cucsa.339360, Cucsa.339380, Cucsa.339490,
Cucsa.339510, Cucsa.339570, Cucsa.339580, Cucsa.339730, Cucsa.339800, Cucsa.339820, Cucsa.339970, Cucsa.340010, Cucsa.340060, Cucsa.340070, Cucsa.340290, Cucsa.340350, Cucsa.340510, Cucsa.340770, Cucsa.340880, Cucsa.340920, Cucsa.340970, Cucsa.341050, Cucsa.341080, Cucsa.341110, Cucsa.341130, Cucsa.341180, Cucsa.341260, Cucsa.341300, Cucsa.341380,
Cucsa.341550, Cucsa.341570, Cucsa.341950, Cucsa.342100, Cucsa.342110, Cucsa.342120, Cucsa.342230, Cucsa.342270, Cucsa.342290, Cucsa.342330, Cucsa.342600, Cucsa.342610, Cucsa.342810, Cucsa.342890, Cucsa.342900, Cucsa.342920, Cucsa.342970, Cucsa.343260, Cucsa.345750, Cucsa.345820, Cucsa.345870, Cucsa.345880, Cucsa.345890, Cucsa.345920, Cucsa.345940,
Cucsa.346000, Cucsa.346020, Cucsa.348540, Cucsa.348550, Cucsa.348570, Cucsa.348610, Cucsa.348670, Cucsa.348770, Cucsa.349170, Cucsa.349190, Cucsa.349230, Cucsa.349250, Cucsa.349290, Cucsa.349450, Cucsa.349650, Cucsa.349700, Cucsa.349780, Cucsa.349920, Cucsa.350680, Cucsa.350800, Cucsa.350830, Cucsa.350990, Cucsa.352310, Cucsa.352440, Cucsa.352450,
Cucsa.352470, Cucsa.352510, Cucsa.352560, Cucsa.352680, Cucsa.352720, Cucsa.352850, Cucsa.352870, Cucsa.352950, Cucsa.353250, Cucsa.353310, Cucsa.353730, Cucsa.353750, Cucsa.353810, Cucsa.353910, Cucsa.355670, Cucsa.355720, Cucsa.355940, Cucsa.356030, Cucsa.356230, Cucsa.356270, Cucsa.356300, Cucsa.356430, Cucsa.356710, Cucsa.356920, Cucsa.357360,
Cucsa.357500, Cucsa.357510, Cucsa.357530, Cucsa.357540, Cucsa.357550, Cucsa.357590, Cucsa.358620, Cucsa.358660, Cucsa.358690, Cucsa.359010, Cucsa.359030, Cucsa.359070, Cucsa.359080, Cucsa.359260, Cucsa.359320, Cucsa.359330, Cucsa.359530, Cucsa.359560, Cucsa.359690, Cucsa.359700, Cucsa.359780, Cucsa.359940, Cucsa.360080, Cucsa.360260, Cucsa.360350,
Cucsa.360380, Cucsa.360410, Cucsa.360530, Cucsa.360550, Cucsa.360630, Cucsa.360640, Cucsa.360800, Cucsa.360900, Cucsa.361010, Cucsa.361400, Cucsa.361610, Cucsa.362130, Cucsa.362140, Cucsa.362270, Cucsa.362380, Cucsa.362390, Cucsa.362480, Cucsa.362510, Cucsa.362520, Cucsa.362530, Cucsa.362840, Cucsa.362870, Cucsa.362930, Cucsa.363530, Cucsa.363650,
Cucsa.363780, Cucsa.364050, Cucsa.364140, Cucsa.364230, Cucsa.364430, Cucsa.364480, Cucsa.364640, Cucsa.364800, Cucsa.364900, Cucsa.364910, Cucsa.364950, Cucsa.364970, Cucsa.365050, Cucsa.365180, Cucsa.365450, Cucsa.365470, Cucsa.365550, Cucsa.365580, Cucsa.365610, Cucsa.365620, Cucsa.365680, Cucsa.365850, Cucsa.365950, Cucsa.366400, Cucsa.366420,
Cucsa.366480, Cucsa.366530, Cucsa.366550, Cucsa.366560, Cucsa.366600, Cucsa.366780, Cucsa.366790, Cucsa.366970, Cucsa.367050, Cucsa.367080, Cucsa.367100, Cucsa.367150, Cucsa.367210, Cucsa.367260, Cucsa.368380, Cucsa.368530, Cucsa.368550, Cucsa.368630, Cucsa.368920, Cucsa.369200, Cucsa.370340, Cucsa.370350, Cucsa.370370, Cucsa.370500, Cucsa.370610,
Cucsa.370810, Cucsa.372760, Cucsa.373350, Cucsa.373430, Cucsa.373440.1, Cucsa.374110, Cucsa.374300, Cucsa.374310, Cucsa.374670, Cucsa.374680, Cucsa.374690, Cucsa.375260, Cucsa.375290, Cucsa.375430, Cucsa.375480, Cucsa.377310, Cucsa.377320, Cucsa.377330, Cucsa.377360, Cucsa.377380, Cucsa.377800, Cucsa.377950, Cucsa.377960, Cucsa.378450, Cucsa.378480,
Cucsa.378540, Cucsa.378550, Cucsa.378680, Cucsa.378720, Cucsa.378780, Cucsa.378880, Cucsa.378890, Cucsa.378920, Cucsa.378970, Cucsa.379640, Cucsa.379730, Cucsa.379750, Cucsa.379840, Cucsa.379890, Cucsa.379950, Cucsa.380880, Cucsa.381290, Cucsa.381310, Cucsa.381800, Cucsa.381860, Cucsa.381890, Cucsa.382010, Cucsa.382140, Cucsa.382210, Cucsa.382430,
Cucsa.383350, Cucsa.383510, Cucsa.383580, Cucsa.383690, Cucsa.383760, Cucsa.383890, Cucsa.384710, Cucsa.384720, Cucsa.384730, Cucsa.385210, Cucsa.385240, Cucsa.385250, Cucsa.385310, Cucsa.385380, Cucsa.385500, Cucsa.385620, Cucsa.385670, Cucsa.385730, Cucsa.386660, Cucsa.386670, Cucsa.386690, Cucsa.386710, Cucsa.386830, Cucsa.386850, Cucsa.388080,
Cucsa.388150, Cucsa.388280, Cucsa.388310, Cucsa.388420, Cucsa.388430, Cucsa.388470, Cucsa.388530, Cucsa.388630, Cucsa.388700, Cucsa.388740, Cucsa.391500, Cucsa.391640, Cucsa.391750, Cucsa.391760, Cucsa.392000, Cucsa.392010, Cucsa.392070, Cucsa.392110, Cucsa.392120, Cucsa.392150, Cucsa.392180, Cucsa.392470, Cucsa.392820, Cucsa.393020, Cucsa.393860,
Cucsa.393890, Cucsa.394050, Cucsa.394080, Cucsa.394410, Cucsa.394470, Cucsa.394520, Cucsa.394750, Cucsa.394760, Cucsa.395100, Cucsa.395320, Cucsa.395380, Cucsa.395650, Cucsa.395680, Cucsa.395710, Cucsa.395760, Cucsa.395800, Cucsa.395890, Cucsa.396050, Cucsa.397160, Cucsa.397210, Cucsa.397270, Cucsa.397300, Cucsa.397320, Cucsa.397650, Cucsa.397730,
Cucsa.397760, Cucsa.397780, Cucsa.397850, Cucsa.397860, Cucsa.397880, Cucsa.397960, Cucsa.398150, Cucsa.398240, Cucsa.398290, Cucsa.398770, Cucsa.399980

Regulon: Cucsa.255340 targets
